Aromatic Compounds Degradation, B Ketoadipate pathway in Devosia insulae DS 56
Subsystem of EMBL GEMs Devosia insulae DS 56, a genome-scale metabolic model of Devosia insulae DS 56. It holds 6 reactions and 9 genes.
The model file names no subsystems; reactions are grouped by the subsystem or pathway that their identifiers have in BiGG, VMH, KEGG or MetaCyc, so a group may be only a fragment of its pathway.

- 3-Dehydroshikimate → H2O + 3,4-Dihydroxybenzoate in the cytosol. Dehydroshikimate dehydratase (EC 4.2.1.118), encoded by WP_069910682.1.
- O2 + 3,4-Dihydroxybenzoate → 2 H+ + Cis,cis-Butadiene-1,2,4-tricarboxylate in the cytosol. Protocatechuate 3 4 dioxygenase (EC 1.13.11.3), encoded by WP_069912463.1 and WP_069912464.1.
- H+ + Cis,cis-Butadiene-1,2,4-tricarboxylate → 4-Carboxymuconolactone in the cytosol. MUCCY kt (EC 5.5.1.2), encoded by WP_069912459.1.
- H+ + 4-Carboxymuconolactone → CO2 + 5-Oxo-4,5-dihydrofuran-2-acetate in the cytosol. 4CMLCL kt (EC 4.1.1.44), encoded by WP_069912465.1.
- H2O + 5-Oxo-4,5-dihydrofuran-2-acetate → H+ + 3-Oxoadipate in the cytosol. 3-oxoadipate enol-lactone hydrolase (EC 3.1.1.24), encoded by WP_069910444.1 or WP_069912466.1.
- Succinyl-CoA + 3-Oxoadipate → 3-Oxoadipyl-CoA + Succinate in the cytosol. 3-oxoadipate CoA-transferase (EC 2.8.3.6), encoded by WP_069912461.1 and WP_069912462.1.